Bacteriochlorophyll biosynthesis in Belnapia rosea

Class: Porphyrin-containing compound metabolism. Proteins placed by automatic annotation (unreviewed entries).

Member: magnesium chelatase (EC 6.6.1.1). Genes: SAMN04487779_101436 (A0A1G6YEV0)
  protoporphyrin IX + Mg(2+) + ATP + H2O = Mg-protoporphyrin IX + ADP + phosphate + 3 H(+) [RHEA:13961]
Other members. Genes: SAMN04487779_101453 (A0A1G6YG62), SAMN04487779_101452 (A0A1G6YGD0)
